Prephenate biosynthesis in Candidatus Nitrospira inopinata

Class: Metabolic intermediate biosynthesis. Proteins placed by automatic annotation (unreviewed entries).

Sub-pathway: prephenate from chorismate
Step 1 of 1: chorismate mutase (EC 5.4.99.5); prephenate dehydratase (EC 4.2.1.51). Genes: pheA (NITINOP_1285, A0A0S4KV36)
  chorismate = prephenate [RHEA:13897]
  prephenate + H(+) = 3-phenylpyruvate + CO2 + H2O [RHEA:21648]
